Organism: Canis lupus familiaris

Receptors in cell-cell communication lists:
1. ADAM11: listed by ConnectomeDB2025; inferred from the human pair; PMID 18974846, 20220021
2. ADAM22: listed by ConnectomeDB2025; inferred from the human pair; PMID 18974846, 20220021
3. ADAM23: listed by ConnectomeDB2025; inferred from the human pair; PMID 18974846, 20220021

Ligand: LGI4